Pentose phosphate pathway in Thioalkalivibrio sulfidiphilus HL-EbGr7

Class: Carbohydrate degradation. Proteins placed by automatic annotation (unreviewed entries).

Sub-pathway: D-ribulose 5-phosphate from D-glucose 6-phosphate (oxidative stage)
Step 1 of 3: glucose-6-phosphate dehydrogenase (NADP(+)) (EC 1.1.1.49); glucose-6-phosphate dehydrogenase [NAD(P)(+)] (EC 1.1.1.363). Genes: zwf (Tgr7_0872, B8GNA2)
  D-glucose 6-phosphate + NADP(+) = 6-phospho-D-glucono-1,5-lactone + NADPH + H(+) [RHEA:15841]
Step 2 of 3: 6-phosphogluconolactonase (EC 3.1.1.31). Genes: pgl (Tgr7_2720, B8GMY0)
  6-phospho-D-glucono-1,5-lactone + H2O = 6-phospho-D-gluconate + H(+) [RHEA:12556]

Not placed at a step:
Other members. Genes: Tgr7_0873 (B8GNA3)
